Organism: Chaetura pelagica. Proteins placed by automatic annotation (unreviewed entries).

Sub-pathway: L-glutamate 5-semialdehyde from L-ornithine
Step 1 of 1: ornithine aminotransferase (EC 2.6.1.13). Genes: M959_00402 (A0A093BBH8)
  a 2-oxocarboxylate + L-ornithine = L-glutamate 5-semialdehyde + an L-alpha-amino acid [RHEA:13877]
  L-ornithine + 2-oxoglutarate = L-glutamate 5-semialdehyde + L-glutamate [RHEA:25160]

Pathway: L-proline biosynthesis (amino-acid biosynthesis) in Chaetura pelagica.
